AGORA2 Bacteroides xylanisolvens ERR2221139: Vitamin B6 metabolism
Organism: Bacteroides xylanisolvens ERR2221139
13 reactions and 8 genes.

- D-Erythrose 4-phosphate + H2O + NAD+ <-> 4-Phospho-D-erythronate + 2 H+ + NADH in the cytosol. Erythrose 4-phosphate dehydrogenase (EC 1.2.1.72), encoded by ERR2221139.contigs.RAST.CDS.630.
- 4-Phospho-D-erythronate + NAD+ <-> H+ + NADH + 2-Oxo-3-hydroxy-4-phosphobutanoate in the cytosol. Erythronate 4-phosphate (4per) dehydrogenase (EC 1.1.1.290), encoded by ERR2221139.contigs.RAST.CDS.3125.
- L-glutamate + 2-Oxo-3-hydroxy-4-phosphobutanoate <-> 2-Oxoglutarate + O-Phospho-4-hydroxy-L-threonine in the cytosol. O-Phospho-4-hydroxy-L-threonine:2-oxoglutarate aminotransferase (EC 2.6.1.52), encoded by ERR2221139.contigs.RAST.CDS.2234.
- H2O + O-Phospho-4-hydroxy-L-threonine -> 4-Hydroxy-L-threonine + phosphate in the cytosol. 4-Hydroxy-L-threonine synthase (EC 4.2.3.1), encoded by ERR2221139.contigs.RAST.CDS.591.
- NAD+ + O-Phospho-4-hydroxy-L-threonine <-> 2-Amino-3-oxo-4-phosphonooxybutyrate + H+ + NADH in the cytosol. NAD-dependent threonine 4-phosphate dehydrogenase (EC 1.1.1.262), encoded by ERR2221139.contigs.RAST.CDS.1235.
- 3-Amino-2-oxopropyl phosphate + 1-deoxy-D-xylulose 5-phosphate -> 2 H2O + H+ + Pyridoxine 5-phosphate + phosphate in the cytosol. pyridoxine 5-phosphate synthase (EC 2.6.99.2), encoded by ERR2221139.contigs.RAST.CDS.4272.
- O2 + Pyridoxine 5-phosphate -> Hydrogen peroxide + Pyridoxal 5-phosphate in the cytosol. Pyridoxine 5-Phosphate Oxidase (EC 1.4.3.5), encoded by ERR2221139.contigs.RAST.CDS.1338.
- NAD+ + Pyridoxine 5-phosphate -> H+ + NADH + Pyridoxal 5-phosphate in the cytosol. pyridoxine 5-phosphate oxidase (anaerboic (EC 1.4.3.5), no gene assigned.
- Glyceraldehyde 3-phosphate + L-glutamine + D-ribulose 5-phosphate(2-) -> L-glutamate + 3 H2O + H+ + phosphate + Pyridoxal 5-phosphate in the cytosol. Pyridoxine biosynthesis glutamine amidotransferase (EC 2.4.2.-), no gene assigned.
- ATP + Pyridoxamine -> ADP + H+ + Pyridoxamine 5-phosphate in the cytosol. Pyridoxamine Kinase (EC 2.7.1.35), encoded by ERR2221139.contigs.RAST.CDS.1295.
- H2O + O2 + Pyridoxamine 5-phosphate -> Hydrogen peroxide + Ammonium + Pyridoxal 5-phosphate in the cytosol. Pyridoxamine 5-Phosphate Oxidase (EC 1.4.3.5), encoded by ERR2221139.contigs.RAST.CDS.1338.
- ATP + Pyridoxal -> ADP + H+ + Pyridoxal 5-phosphate in the cytosol. Pyridoxal Kinase (EC 2.7.1.35), encoded by ERR2221139.contigs.RAST.CDS.1295.
- ATP + Pyridoxine -> ADP + H+ + Pyridoxine 5-phosphate in the cytosol. Pyridoxine Kinase (EC 2.7.1.35), encoded by ERR2221139.contigs.RAST.CDS.1295.